Vitamin B6 metabolism in Ochrobactrum anthropi CTS 325
Subsystem of AGORA2 Ochrobactrum anthropi CTS 325, a genome-scale metabolic model of Ochrobactrum anthropi CTS 325, version 2.01. It holds 17 reactions and 33 genes.
Reactions are grouped by the subsystem they have in other AGORA2 strains.

- D-Erythrose 4-phosphate + H2O + NAD+ <-> 4-Phospho-D-erythronate + 2 H+ + NADH in the cytoplasm. Erythrose 4-phosphate dehydrogenase (EC 1.2.1.72), encoded by Q7K_RS0120720. MetaNetX MNXR1822.
- 4-Phospho-D-erythronate + NAD+ <-> H+ + NADH + 2-Oxo-3-hydroxy-4-phosphobutanoate in the cytoplasm. Erythronate 4-phosphate (4per) dehydrogenase (EC 1.1.1.290), encoded by 1151114.3.1500_4.peg or 1151114.3.2031_4.peg or 1151114.3.3100_4.peg or 1151114.3.352_4.peg or 1151114.3.4429_4.peg. MetaNetX MNXR4160.
- L-glutamate + 2-Oxo-3-hydroxy-4-phosphobutanoate <-> 2-Oxoglutarate + O-Phospho-4-hydroxy-L-threonine in the cytoplasm. O-Phospho-4-hydroxy-L-threonine:2-oxoglutarate aminotransferase (EC 2.6.1.52), encoded by 1151114.3.4034.peg. MetaNetX MNXR32039.
- H2O + O-Phospho-4-hydroxy-L-threonine -> 4-Hydroxy-L-threonine + phosphate in the cytoplasm. 4-Hydroxy-L-threonine synthase (EC 4.2.3.1), encoded by Q7K_RS0114805 or WP_036563855.1 or WP_010658414.1 or Q7K_RS0104955. MetaNetX MNXR239.
- 4-Hydroxy-L-threonine + H+ <-> 3-Aminopropane-1,2-diol + CO2 in the cytoplasm. 4-Hydroxy-L-threonine decarboxylase, encoded by IR196_RS02600.
- NAD+ + O-Phospho-4-hydroxy-L-threonine <-> 2-Amino-3-oxo-4-phosphonooxybutyrate + H+ + NADH in the cytoplasm. NAD-dependent threonine 4-phosphate dehydrogenase (EC 1.1.1.262), encoded by 1151114.3.4352_6.peg or 1151114.3.4422_6.peg. MetaNetX MNXR85368.
- 2-Amino-3-oxo-4-phosphonooxybutyrate + H+ -> 3-Amino-2-oxopropyl phosphate + CO2 in the cytoplasm. 4-hydroxythreonine-4-phosphate dehydrogenase (EC 1.1.1.262), encoded by WP_010661729.1 or Q7K_RS0122110 or WP_010661663.1 or Q7K_RS0122475. MetaNetX MNXR85587.
- 3-Amino-2-oxopropyl phosphate + 1-deoxy-D-xylulose 5-phosphate -> 2 H2O + H+ + Pyridoxine 5-phosphate + phosphate in the cytoplasm. pyridoxine 5-phosphate synthase (EC 2.6.99.2), encoded by 1151114.3.2389.peg. MetaNetX MNXR8716.
- O2 + Pyridoxine 5-phosphate -> Hydrogen peroxide + Pyridoxal 5-phosphate in the cytoplasm. Pyridoxine 5-Phosphate Oxidase (EC 1.4.3.5), encoded by 1151114.3.911.peg. MetaNetX MNXR4138.
- H2O + Pyridoxal 5-phosphate -> phosphate + Pyridoxal in the cytoplasm. Pyridoxal 5-Phosphate Phosphatase (EC 3.1.3.74), encoded by 1151114.3.2009_15.peg. Rhea 20536; KEGG R00173; MetaNetX MNXR103368.
- NAD+ + Pyridoxal <-> 4-Pyridoxolactone + H+ + NADH in the cytoplasm. Pyridoxal:NAD+ 4-oxidoreductase, encoded by WP_029375877.1.
- ATP + Pyridoxal -> ADP + H+ + Pyridoxal 5-phosphate in the cytoplasm. Pyridoxal Kinase (EC 2.7.1.35), encoded by 1151114.3.1900_11.peg or 1151114.3.4185_11.peg. Rhea 10227; KEGG R00174; MetaNetX MNXR103361.
- NAD+ + Pyridoxine 5-phosphate -> H+ + NADH + Pyridoxal 5-phosphate in the cytoplasm. pyridoxine 5-phosphate oxidase (anaerboic (EC 1.4.3.5), no gene assigned.
- NAD+ + O-Phospho-4-hydroxy-L-threonine <-> 3-Amino-2-oxopropyl phosphate + CO2 + NADH in the cytoplasm. 4-(phosphonooxy)threonine:NAD oxidoreductase, encoded by Q7K_RS0122475 or WP_010661663.1 or Q7K_RS0122110 or WP_010661729.1.
- ATP + Pyridoxamine -> ADP + H+ + Pyridoxamine 5-phosphate in the cytoplasm. Pyridoxamine Kinase (EC 2.7.1.35), encoded by pdxY or Q7K_RS0109650 or pdxY or Q7K_RS0121250 or WP_010658406.1 or Q7K_RS0104915. Rhea 25107; KEGG R02493; MetaNetX MNXR103357.
- H2O + O2 + Pyridoxamine 5-phosphate -> Hydrogen peroxide + Ammonium + Pyridoxal 5-phosphate in the cytoplasm. Pyridoxamine 5-Phosphate Oxidase (EC 1.4.3.5), encoded by IR196_RS18520 or IR196_RS17125 or Q7K_RS0104615 or Q7K_RS0106355. MetaNetX MNXR84084.
- ATP + Pyridoxine -> ADP + H+ + Pyridoxine 5-phosphate in the cytoplasm. Pyridoxine Kinase (EC 2.7.1.35), encoded by pdxY or pdxY or Q7K_RS0109650 or Q7K_RS0121250 or Q7K_RS0104915 or WP_010658406.1. Rhea 25111; KEGG R01909; MetaNetX MNXR103362.

Genes: Q7K_RS0114805, WP_036563855.1, WP_010658414.1, Q7K_RS0104955, WP_010661729.1, Q7K_RS0122110, WP_010661663.1, Q7K_RS0122475, Q7K_RS0120720, IR196_RS02600, 1151114.3.4034.peg, 1151114.3.911.peg, 1151114.3.2389.peg, 1151114.3.1500_4.peg, 1151114.3.2031_4.peg, 1151114.3.3100_4.peg, 1151114.3.352_4.peg, 1151114.3.4429_4.peg, 1151114.3.4352_6.peg, 1151114.3.4422_6.peg, WP_029375877.1, IR196_RS18520, IR196_RS17125, Q7K_RS0104615, Q7K_RS0106355, pdxY, Q7K_RS0109650, Q7K_RS0121250, WP_010658406.1, Q7K_RS0104915, 1151114.3.1900_11.peg, 1151114.3.4185_11.peg, 1151114.3.2009_15.peg